One subsystem of Gut microbiome atlas model msp_0536, a genome-scale metabolic model of unclassified Clostridiales 5 (metagenomic species pangenome msp_0536): 16 reactions.
The model file names no subsystems; reactions are grouped by the subsystem or pathway that their identifiers have in BiGG, VMH, KEGG or MetaCyc, so a group may be only a fragment of its pathway.

1. (R)-Mevalonate:NAD+ oxidoreductase (CoA-acetylating), EC 1.1.1.88
   2 NAD + CoA + Mevalonic acid <-> 2 NADH + 2 H+ + HMG-CoA  (cytosol)

2. ATP:(R)-5-phosphomevalonate phosphotransferase, EC 2.7.4.2
   ATP + 5-phosphomevalonate <-> ADP + 5-diphosphomevalonate  (cytosol)

3. ATP:(R)-5-diphosphomevalonate carboxy-lyase (dehydrating), EC 4.1.1.33
   ATP + 5-diphosphomevalonate -> ADP + Phosphate + CO2 + Isopentenyldiphosphate  (cytosol)

4. Isopentenyl-diphosphate delta3-delta2-isomerase, EC 5.3.3.2
   Isopentenyldiphosphate <-> DMAPP  (cytosol)

5. Dimethylallyl-diphosphate:isopentenyl-diphosphate, EC 2.5.1.1, 2.5.1.10, 2.5.1.29
   Isopentenyldiphosphate + DMAPP -> PPi + Geranyldiphosphate  (cytosol)

6. Geranyl-diphosphate:isopentenyl-diphosphate geranyltrans-transferase, EC 2.5.1.1, 2.5.1.10, 2.5.1.29
   Isopentenyldiphosphate + Geranyldiphosphate -> PPi + Farnesyldiphosphate  (cytosol)

7. trans,trans-Farnesyl-diphosphate:isopentenyl-diphosphate, EC 2.5.1.29
   Isopentenyldiphosphate + Farnesyldiphosphate -> PPi + Geranylgeranyl diphosphate  (cytosol)

8. Hexaprenyl-pyrophosphate-synthase, EC 2.5.1.83
   3 Isopentenyldiphosphate + Farnesyldiphosphate -> 3 PPi + all-trans-Hexaprenyl diphosphate  (cytosol)

9. di-trans,poly-cis-Decaprenyl-diphosphate:isopentenyl-diphosphate, EC 2.5.1.31
   7 Isopentenyldiphosphate + trans,trans,cis-Geranylgeranyl diphosphate -> 7 PPi + Bactoprenyl diphosphate  (cytosol)

10. CTP: 2-C-Methyl-D-erythritol 4-phosphate cytidylyltransferase, EC 2.7.7.60
   CTP + 2-C-methyl-D-erythritol4-phosphate <-> PPi + 4--cytidine5-diphospho-2-C-methyl-D-erythritol  (cytosol)

11. ATP: 4-(Cytidine 5'-diphospho)-2-C-methyl-D-erythritol, EC 2.7.1.148
   ATP + 4--cytidine5-diphospho-2-C-methyl-D-erythritol <-> ADP + 2-phospho-4--cytidine5-diphospho-2-C-methyl-D-erythritol  (cytosol)

12. 2-Phospho-4-(cytidine 5'-diphospho)-2-C-methyl-D-erythritol, EC 4.6.1.12
   CMP + 2-C-methyl-D-erythritol2-4-cyclodiphosphate -> 2-phospho-4--cytidine5-diphospho-2-C-methyl-D-erythritol  (cytosol)

13. 1-Deoxy-D-xylulose-5-phosphate isomeroreductase, EC 1.1.1.267
   NADP + 2-C-methyl-D-erythritol4-phosphate <-> NADPH + H+ + 1-deoxy-D-xylulose5-phosphate  (cytosol)

14. (E)-4-hydroxy-3-methylbut-2-en-1-yl-diphosphate:oxidized ferredoxinoxidoreductase (hydrating), EC 1.17.7.1
   2-C-methyl-D-erythritol2-4-cyclodiphosphate + 2 Reducedferredoxin <-> H2O + 1-Hydroxy-2-methyl-2-butenyl 4-diphosphate + 2 Oxidizedferredoxin  (cytosol)

15. isopentenyl-diphosphate:NAD(P)+ oxidoreductase, EC 1.17.1.2
   NADPH + H+ + 1-Hydroxy-2-methyl-2-butenyl 4-diphosphate -> H2O + NADP + Isopentenyldiphosphate  (cytosol)

16. 1-hydroxy-2-methyl-2-(E)-butenyl 4-diphosphate reductase (dmpp), EC 1.17.1.2
   NADH + H+ + 1-Hydroxy-2-methyl-2-butenyl 4-diphosphate -> H2O + NAD + DMAPP  (cytosol)

Subsystem: Terpenoid backbone biosynthesis